Organism: Marinactinospora thermotolerans DSM 45154. Proteins placed by automatic annotation (unreviewed entries).

Sub-pathway: FAD from FMN
Step 1 of 1: FAD synthase (EC 2.7.7.2); riboflavin kinase (EC 2.7.1.26). Genes: SAMN02745673_00673 (A0A1T4LGQ2)
  FMN + ATP + H(+) = FAD + diphosphate [RHEA:17237]
  riboflavin + ATP = FMN + ADP + H(+) [RHEA:14357]

Pathway: FAD biosynthesis (cofactor biosynthesis) in Marinactinospora thermotolerans DSM 45154.
